Phosphatidylethanolamine biosynthesis in Oxalicibacterium solurbis

Class: Phospholipid metabolism. Proteins placed by automatic annotation (unreviewed entries).

Sub-pathway: phosphatidylethanolamine from CDP-diacylglycerol
Step 2 of 2: phosphatidylserine decarboxylase (EC 4.1.1.65). Genes: psd (GCM10011430_18870, A0A8J3B424)
  a 1,2-diacyl-sn-glycero-3-phospho-L-serine + H(+) = a 1,2-diacyl-sn-glycero-3-phosphoethanolamine + CO2 [RHEA:20828]
